Carbapenem biosynthesis - Trichoderma asperellum
KEGG pathway tasp00332
Organism: Trichoderma asperellum (Eukaryotes > Fungi > Ascomycetes > Sordariomycetes)
The steps and any description are KEGG's general ones. This genome's genes are matched to them by orthology.
Class: Metabolism > Biosynthesis of other secondary metabolites

[Reactions]
  L-Glutamate => L-Glutamyl 5-phosphate. ATP + L-Glutamate <=> ADP + L-Glutamyl 5-phosphate (R00239, EC 2.7.2.11). Catalysed by glutamate 5-kinase: TrAFT101_001777 (36610708).
  L-Glutamyl 5-phosphate => L-Glutamate 5-semialdehyde. L-Glutamate 5-semialdehyde + Orthophosphate + NADP+ <=> L-Glutamyl 5-phosphate + NADPH + H+ (R03313, EC 1.2.1.41). Catalysed by glutamate-5-semialdehyde dehydrogenase: TrAFT101_002168 (36616193).
